Nitrate reduction (denitrification) in Paracoccus lichenicola

Class: Nitrogen metabolism. Proteins placed by automatic annotation (unreviewed entries).

Sub-pathway: dinitrogen from nitrate
Step 2 of 4: nitrite reductase (NO-forming) (EC 1.7.2.1). Genes: nirK (GIY56_16460, A0A6L6HRU5)
  nitric oxide + Fe(III)-[cytochrome c] + H2O = Fe(II)-[cytochrome c] + nitrite + 2 H(+) [RHEA:15233]
